Sulfur Metabolism (Methanesulfonate) (SMP0433801)

Organism: Bacteroides intestinalis
Category: Metabolite Pathway / Metabolic
Propagated by homology from SMP0000944

Description
The sulfur metabolism pathway starts in three possible ways. The first is the uptake of sulfate through an active transport reaction via a sulfate transport system containing an ATP-binding protein which hydrolyses ATP. Sulfate is converted by the sulfate adenylyltransferase enzymatic complex to adenosine phosphosulfate through the addition of adenine from a molecule of ATP, along with one phosphate group. Adenosine phosphosulfate is further converted to phoaphoadenosine phosphosulfate through an ATP hydrolysis and dehydrogenation reaction by the adenylyl-sulfate kinase. Phoaphoadenosine phosphosulfate is finally dehydrogenated and converted to sulfite by phosphoadenosine phosphosulfate reductase. This reaction requires magnesium, and adenosine 3',5'-diphosphate is the bi-product. A thioredoxin is also oxidized. Sulfite can also be produced from the dehydrogenation of cyanide along with the conversion of thiosulfate to thiocyanate by the thiosulfate sulfurtransferase enzymatic complex. Sulfite next undergoes a series of reactions that lead to the production of pyruvic acid, which is a precursor for pathways such as gluconeogenesis. The first reaction in this series is the conversion of sulfite to hydrogen sulfide through hygrogenation and the deoxygenation of sulfite to form a water molecule. The reaction is catalyzed by the sulfite reductase [NADPH] flavoprotein alpha and beta components. Siroheme, 4Fe-4S, flavin mononucleotide, and FAD function as cofactors or prosthetic groups. Hydrogen sulfide next undergoes dehydrogenation in a reversible reaction to form L-Cysteine and acetic acid, via the cysteine synthase complex and the coenzyme pyridoxal 5'-phosphate. L-Cysteine is dehydrogenated and converted to 2-aminoacrylic acid (a bronsted acid) and hydrogen sulfide(which may be reused) by a larger enzymatic complex composed of cysteine synthase A/B, protein malY, cystathionine-β-lyase, and tryptophanase, along with the coenzyme pyridoxal 5'-phosphate. 2-aminoacrylic acid isomerizes to 2-iminopropanoate, which along with a water molecule and a hydrogen ion is lastly converted to pyruvic acid and ammonium in a spontaneous fashion. The second possible initial starting point for sulfur metabolism is the import of taurine(an alternate sulfur source) into the cytoplasm via the taurine ABC transporter complex. Taurine, oxoglutaric acid, and oxygen are converted to sulfite by the alpha-ketoglutarate-dependent taurine dioxygenase. Carbon dioxide, succinic acid, and aminoacetaldehyde are bi-products of this reaction. Sulfite next enters pyruvic acid synthesis as already described. The third variant of sulfur metabolism starts with the import of an alkyl sulfate, in this case 1-butanesulfonate, into the cytoplasm via an aliphatic sulfonate ABC transporter complex which hydrolyses ATP. 1-butanesulfonate is dehydrogenated and along with oxygen is converted to sulfite and betaine aldehyde by the FMNH2-dependent alkanesulfonate monooxygenase enzyme. Water and flavin mononucleotide(which is used in a subsequent reaction as a prosthetic group) are also produced. Sulfite is next converted to pyruvic acid by the process already described.

Proteins
Spermidine/putrescine import ATP-binding protein PotA; Sulfate adenylyltransferase subunit 2; Sulfate adenylyltransferase subunit 1; Adenylyl-sulfate kinase; Reductase; Oxidoreductase; Membrane protein; Cysteine synthase; 3'(2'),5'-bisphosphate nucleotidase cysQ; Glutamate synthase; Aspartate aminotransferase; ABC transporter permease; Phosphate transport system permease protein pstA; Pyruvate dehydrogenase

Genes in the diagram
potA, cysD, HMPREF2531_01969

Compounds and other labels in the diagram
2-Aminoacrylic acid; 2-iminopropanoate; Acetic acid; Acetylhomoserine; Adenosine 3',5'-diphosphate; Adenosine diphosphate; Adenosine phosphosulfate; Adenosine triphosphate; Aminoacetaldehyde; Ammonium; Carbon dioxide; Coenzyme A; Cyanide; Disulfide ; Flavin Mononucleotide; FMNH2; Hydrogen Ion; Hydrogen sulfide; L-Cysteine; Magnesium; methanesulfonate; NAD; NADP; NADPH; O-Acetylserine; oxidized thioredoxin ; Oxoglutaric acid; Oxygen; Phosphate; Phosphoadenosine phosphosulfate; Protein; Pyridine; Pyridoxal 5'-phosphate; Pyrophosphate; Pyruvic acid; reduced thioredoxin; Succinic acid; Sulfate; Sulfite; Taurine; Thiocyanate; Thiosulfate; Water; Betaine aldehyde

Reactions among these elements
1. 2-Aminoacrylic acid => 2-iminopropanoate
2. 2-iminopropanoate + Water + Hydrogen Ion => Ammonium + Pyruvic acid
3. O-Acetylserine + Hydrogen sulfide => Hydrogen Ion + Acetic acid + L-Cysteine; catalysed by cysteine synthase
4. O-Acetylserine => Hydrogen Ion + Acetic acid + L-Cysteine; catalysed by cysteine synthase
5. Adenosine triphosphate + Adenosine phosphosulfate => Adenosine diphosphate + Phosphoadenosine phosphosulfate; catalysed by Adenylyl-sulfate kinase